C20 prostanoid biosynthesis in Aureococcus anophagefferens
Subsystem of phaeogem Aureococcus anophagefferens, a genome-scale metabolic model of Aureococcus anophagefferens. It holds 5 reactions and 24 genes.

1. (5Z)-(15S)-11alpha-hydroxy-9,15-dioxoprostanoate:NAD+
   15-dehydro-prostaglandin E2 + NAD(P)H + H+ => 13,14-dihydro-15-dehydro-prostaglandin E2 + NAD(P)+  (cytosol)
   Genes: EGB09669

2. (5Z,13E)-(15S)-9alpha,11alpha-Epidioxy-15-hydroxyprosta-5,13-
   prostaglandin H2 => prostaglandin D2  (cytosol)
   Genes: (EGB02867) or (EGB10473) or (EGB02203) or (EGB13035) or (EGB12689 and EGB02569 and EGB06953) or (EGB02867 and EGB12689 and EGB02569 and EGB06953) or (EGB02582) or (EGB08286) or (EGB11132) or (EGB11214) or (EGB12761) or (EGB13206) or (EGB02103)

3. (5Z,13E)-(15S)-9alpha,11alpha-Epidioxy-15-hydroxyprosta-5,13-
   prostaglandin H2 => prostaglandin E2  (cytosol)
   Genes: (EGB10520) or (EGB05360)

4. (5Z,13E)-(15S)-9alpha,11alpha,15-trihydroxyprosta-5,13-
   NADPH + prostaglandin E2 + H+ => prostaglandin F2α + NADP+  (cytosol)
   Genes: (EGB12795) or (EGB09381 and EGB05883) or (EGB11596) or (EGB03208)

5. prostamide F synthase
   a reduced thioredoxin + prostaglandin H2 => an oxidized thioredoxin + prostaglandin F2α  (cytosol)
   Genes: (EGB07283) or (EGB06000)